CAD-Topo II-HMG 1-HMG 2-H1

Organism: Bos taurus
Cofactors: Hydrogen

Subunits:
CAD protein (CAD, UniProt F1MVC0)
DNA topoisomerase 2 (TOP2A, UniProt F1MDU7), EC 5.99.1.3. Control of topological states of DNA by transient breakage and subsequent rejoining of DNA strands. Topoisomerase II makes double-strand breaks.
High mobility group protein B1 (HMGB1, UniProt Q3ZC39). Multifunctional redox sensitive protein with various roles in different cellular compartments. In the nucleus is one of the major chromatin-associated non-histone proteins and acts as a DNA chaperone involved in replication, transcription, chromatin remodeling, V(D)J recombination, DNA repair and genome stability. Proposed to be an universal biosensor for nucleic acids. Promotes host inflammatory response to sterile and infectious signals and is involved in the coordination and integration of innate and adaptive immune responses. In the cytoplasm functions as sensor and/or chaperone for immunogenic nucleic acids implicating the activation of TLR9-mediated immune responses, and mediates autophagy. Acts as danger associated molecular pattern (DAMP) molecule that amplifies immune responses during tissue injury. Released to the extracellular environment can bind DNA, nucleosomes, IL-1 beta, CXCL12, AGER isoform 2/sRAGE, lipopolysaccharide (LPS) and lipoteichoic acid (LTA), and activates cells through engagement of multiple surface receptors. In the extracellular compartment fully reduced HMGB1 (released by necrosis) acts as a chemokine, disulfide HMGB1 (actively secreted) as a cytokine, and sulfonyl HMGB1 (released from apoptotic cells) promotes immunological tolerance (PubMed:23519706, PubMed:23446148, PubMed:23994764, PubMed:25048472). Has proangiogenic activity. May be involved in platelet activation. Binds to phosphatidylserine and phosphatidylethanolamide. Bound to RAGE mediates signaling for neuronal outgrowth. May play a role in accumulation of expanded polyglutamine (polyQ) proteins (By similarity).
High mobility group protein B2 (HMGB2, UniProt Q32L56). Multifunctional protein with various roles in different cellular compartments. May act in a redox sensitive manner. In the nucleus is an abundant chromatin-associated non-histone protein involved in transcription, chromatin remodeling and V(D)J recombination and probably other processes (By similarity). Binds DNA with a preference to non-canonical DNA structures such as single-stranded DNA. Can bent DNA and enhance DNA flexibility by looping thus providing a mechanism to promote activities on various gene promoters by enhancing transcription factor binding and/or bringing distant regulatory sequences into close proximity (PubMed:15256536). Involved in V(D)J recombination by acting as a cofactor of the RAG complex: acts by stimulating cleavage and RAG protein binding at the 23 bp spacer of conserved recombination signal sequences (RSS). Proposed to be involved in the innate immune response to nucleic acids by acting as a cytoplasmic promiscuous immunogenic DNA/RNA sensor which cooperates with subsequent discriminative sensing by specific pattern recognition receptors. In the extracellular compartment acts as a chemokine. Promotes proliferation and migration of endothelial cells implicating AGER/RAGE. Has antimicrobial activity in gastrointestinal epithelial tissues. Involved in inflammatory response to antigenic stimulus coupled with proinflammatory activity. May play a role in germ cell differentiation. Involved in modulation of neurogenesis probably by regulation of neural stem proliferation. Involved in articular cartilage surface maintenance implicating LEF1 and the Wnt/beta-catenin pathway (By similarity).

Regulation:
[ICAD:CAD protein] activates (+) CAD-Topo II-HMG 1-HMG 2-H1